Pyrimidine catabolism in Robiginitalea biformata HTCC2501
Subsystem of EMBL GEMs Robiginitalea biformata HTCC2501, a genome-scale metabolic model of Robiginitalea biformata HTCC2501. It holds 3 reactions and 2 genes.
The model file names no subsystems; reactions are grouped by the subsystem or pathway that their identifiers have in BiGG, VMH, KEGG or MetaCyc, so a group may be only a fragment of its pathway.

- 5,6-dihydrouracil + H2O → H+ + N-Carbamoyl-beta-alanine in the cytosol. Dihydropyrimidinase (5,6-dihydrouracil) (EC 3.5.2.2), no gene assigned.
- 2 H+ + H2O + N-Carbamoyl-beta-alanine → Beta-Alanine + CO2 + Ammonium in the cytosol. B-ureidopropionase (EC 3.5.1.6), encoded by WP_015754485.1.
- 5,6-dihydrouracil + NADP+ ⇌ H+ + NADPH + Uracil in the cytosol. Dihydrouracil dehydrogenase (NADP) (EC 1.3.1.2), encoded by WP_015753389.1.